EMBL GEMs Tepidiphilus margaritifer DSM 15129: Murein Recycling
Organism: Tepidiphilus margaritifer DSM 15129
28 reactions and 18 genes.
The model file names no subsystems; reactions are grouped by the subsystem or pathway that their identifiers have in BiGG, VMH, KEGG or MetaCyc, so a group may be only a fragment of its pathway.

1. Murein D,D-endopeptidase (murein5px4p) (periplasm) (MDDEP3pp)
   H2O + Two disacharide linked murein units, pentapeptide crosslinked tetrapeptide (A2pm->D-ala) (middle of chain) => Two linked disacharide pentapeptide and tetrapeptide murein units (uncrosslinked, middle of chain)  (periplasm)
   Genes: WP_051240486.1 or WP_083961882.1

2. Murein D,D-endopeptidase (murein4px4px4p) (periplasm) (MDDEP4pp)
   H2O + Three disacharide linked murein units (tetrapeptide crosslinked tetrapeptide (A2pm->D-ala) & tetrapeptide corsslinked tetrapeptide (A2pm->D-ala)) (middle of chain) => Three disacharide linked murein units (tetrapeptide crosslinked tetrapeptide (A2pm->D-ala), one uncrosslinked tetrapaptide) (middle of chain)  (periplasm)
   Genes: WP_051240486.1 or WP_083961882.1

3. Murein lytic transglycosylase (murein4px4p4p) (periplasm) (MLTGY4pp)
   Three disacharide linked murein units (tetrapeptide crosslinked tetrapeptide (A2pm->D-ala), one uncrosslinked tetrapaptide) (middle of chain) => N-Acetyl-D-glucosamine(anhydrous)N-Acetylmuramyl-tetrapeptide + Two disacharide linked murein units, tetrapeptide corsslinked tetrapeptide (A2pm->D-ala) (middle of chain)  (periplasm)
   Genes: WP_037989695.1 or WP_051240484.1 or WP_051240590.1 or WP_083961859.1 or WP_083961878.1

4. N-Acetyl-D-glucosamine(anhydrous)N-Acetylmuramyl-tetrapeptide amidase (periplasm) (AGM4PApp)
   N-Acetyl-D-glucosamine(anhydrous)N-Acetylmuramyl-tetrapeptide + H2O => L-alanine-D-glutamate-meso-2,6-diaminoheptanedioate-D-alanine + N-Acetyl-D-glucosamine(anhydrous)N-Acetylmuramic acid  (periplasm)
   Genes: WP_037990012.1

5. Tetrapeptide (LalaDgluMdapDala) transport via ABC system (periplasm) (4PEPTabcpp)
   ATP [cytosol] + H2O [cytosol] + L-alanine-D-glutamate-meso-2,6-diaminoheptanedioate-D-alanine [periplasm] => L-alanine-D-glutamate-meso-2,6-diaminoheptanedioate-D-alanine [cytosol] + ADP [cytosol] + H+ [cytosol] + Phosphate [cytosol]

6. UDP-N-acetylmuramate:L-alanyl-gamma-D-glutamyl-meso-diaminopimelate-D-alanine ligase (UM4PL)
   L-alanine-D-glutamate-meso-2,6-diaminoheptanedioate-D-alanine + ATP + UDP-N-acetylmuramate => ADP + H+ + Phosphate + UDP-N-acetylmuramoyl-L-alanyl-D-gamma-glutamyl-meso-2,6-diaminopimelate-D-alanine  (cytosol)
   Genes: WP_028874784.1

7. UDP-N-acetylmuramoyl-L-alanyl-D-gamma-glutamyl-meso-2,6-diaminopimelate-D-alanine L,D-carboxypeptidase (UM4PCP)
   H2O + UDP-N-acetylmuramoyl-L-alanyl-D-gamma-glutamyl-meso-2,6-diaminopimelate-D-alanine => D-Alanine + UDP-N-acetylmuramoyl-L-alanyl-D-gamma-glutamyl-meso-2,6-diaminopimelate  (cytosol)

8. GlcNAc-anhMurNAc transport in via proton symport (periplasm) (AGMt2pp)
   N-Acetyl-D-glucosamine(anhydrous)N-Acetylmuramic acid [periplasm] + H+ [periplasm] => N-Acetyl-D-glucosamine(anhydrous)N-Acetylmuramic acid [cytosol] + H+ [cytosol]
   Genes: WP_083961917.1

9. N-Acetyl-D-glucosamine(anhydrous)N-Acetylmuramyl beta -1,4-N-acetylglucosaminidase (AGMH)
   N-Acetyl-D-glucosamine(anhydrous)N-Acetylmuramic acid + H2O => N-Acetyl-D-glucosamine + 1,6-anhydrous-N-Acetylmuramate  (cytosol)
   Genes: WP_028875102.1

10. N-acetylglucosamine kinase (ACGAMK), EC 2.7.1.59
   N-Acetyl-D-glucosamine + ATP => N-Acetyl-D-glucosamine 6-phosphate + ADP + H+  (cytosol)

11. 1,6-anhydrous-N-Acetylmuramate kinase (ANHMK)
   1,6-anhydrous-N-Acetylmuramate + ATP + H2O => N-acetylmuramate 6-phosphate + ADP + H+  (cytosol)

12. GlcNAc-anhMurNAc tetrapeptide transport in via proton symport (periplasm) (AGM4Pt2pp)
   N-Acetyl-D-glucosamine(anhydrous)N-Acetylmuramyl-tetrapeptide [periplasm] + H+ [periplasm] => N-Acetyl-D-glucosamine(anhydrous)N-Acetylmuramyl-tetrapeptide [cytosol] + H+ [cytosol]
   Genes: WP_083961917.1

13. N-Acetyl-D-glucosamine(anhydrous)N-Acetylmuramyl-tetrapeptide amidase (AGM4PA)
   N-Acetyl-D-glucosamine(anhydrous)N-Acetylmuramyl-tetrapeptide + H2O => L-alanine-D-glutamate-meso-2,6-diaminoheptanedioate-D-alanine + N-Acetyl-D-glucosamine(anhydrous)N-Acetylmuramic acid  (cytosol)
   Genes: WP_083961835.1

14. N-Acetyl-D-glucosamine(anhydrous)N-Acetylmuramyl-tetrapeptide beta -1,4-N-acetylglucosaminidase (AGM4PH)
   N-Acetyl-D-glucosamine(anhydrous)N-Acetylmuramyl-tetrapeptide + H2O => N-Acetyl-D-glucosamine + 1,6-anhydrous-N-Acetylmuramyl-tetrapeptide  (cytosol)
   Genes: WP_028875102.1

15. Anhydrous-N-Acetylmuramyl-tetrapeptide amidase (AM4PA)
   1,6-anhydrous-N-Acetylmuramyl-tetrapeptide + H2O => L-alanine-D-glutamate-meso-2,6-diaminoheptanedioate-D-alanine + 1,6-anhydrous-N-Acetylmuramate  (cytosol)
   Genes: WP_083961835.1

16. Murein D,D-endopeptidase (murein4px4p) (periplasm) (MDDEP1pp)
   H2O + Two disacharide linked murein units, tetrapeptide corsslinked tetrapeptide (A2pm->D-ala) (middle of chain) => Two linked disacharide tetrapeptide murein units (uncrosslinked, middle of chain)  (periplasm)
   Genes: WP_051240486.1 or WP_083961882.1

17. Murein lytic transglycosylase (murein4p4p) (periplasm) (MLTGY1pp)
   Two linked disacharide tetrapeptide murein units (uncrosslinked, middle of chain) => 2 N-Acetyl-D-glucosamine(anhydrous)N-Acetylmuramyl-tetrapeptide  (periplasm)
   Genes: WP_037989695.1 or WP_051240484.1 or WP_051240590.1 or WP_083961859.1 or WP_083961878.1

18. Murein L,D-endopeptidase (murein3px3p) (periplasm) (MLDEP1pp)
   H2O + Two disacharide linked murein units, tripeptide crosslinked tripeptide (A2pm->A2pm) (middle of chain) => Two linked disacharide tripeptide murein units (uncrosslinked, middle of chain)  (periplasm)
   Genes: WP_028874086.1 or WP_037990207.1 or WP_051240619.1 or WP_051240658.1 or WP_051240717.1 or WP_051240718.1

19. Murein lytic transglycosylase (murein3p3p) (periplasm) (MLTGY3pp)
   Two linked disacharide tripeptide murein units (uncrosslinked, middle of chain) => 2 N-Acetyl-D-glucosamine(anhydrous)N-Acetylmuramyl-tripeptide  (periplasm)
   Genes: WP_037989695.1 or WP_051240484.1 or WP_051240590.1 or WP_083961859.1 or WP_083961878.1

20. N-Acetyl-D-glucosamine(anhydrous)N-Acetylmuramyl-tripeptide amidase (periplasm) (AGM3PApp)
   N-Acetyl-D-glucosamine(anhydrous)N-Acetylmuramyl-tripeptide + H2O => L-alanine-D-glutamate-meso-2,6-diaminoheptanedioate + N-Acetyl-D-glucosamine(anhydrous)N-Acetylmuramic acid  (periplasm)
   Genes: WP_037990012.1

21. Tripeptide (LalaDgluMdap) transport via ABC system (periplasm) (3PEPTabcpp)
   ATP [cytosol] + H2O [cytosol] + L-alanine-D-glutamate-meso-2,6-diaminoheptanedioate [periplasm] => L-alanine-D-glutamate-meso-2,6-diaminoheptanedioate [cytosol] + ADP [cytosol] + H+ [cytosol] + Phosphate [cytosol]

22. UDP-N-acetylmuramate:L-alanyl-gamma-D-glutamyl-meso-diaminopimelate ligase (UM3PL)
   L-alanine-D-glutamate-meso-2,6-diaminoheptanedioate + ATP + UDP-N-acetylmuramate => ADP + H+ + Phosphate + UDP-N-acetylmuramoyl-L-alanyl-D-gamma-glutamyl-meso-2,6-diaminopimelate  (cytosol)
   Genes: WP_028874784.1

23. GlcNAc-anhMurNAc tripeptide transport in via proton symport (periplasm) (AGM3Pt2pp)
   N-Acetyl-D-glucosamine(anhydrous)N-Acetylmuramyl-tripeptide [periplasm] + H+ [periplasm] => N-Acetyl-D-glucosamine(anhydrous)N-Acetylmuramyl-tripeptide [cytosol] + H+ [cytosol]
   Genes: WP_083961917.1

24. N-Acetyl-D-glucosamine(anhydrous)N-Acetylmuramyl-tripeptide amidase (AGM3PA)
   N-Acetyl-D-glucosamine(anhydrous)N-Acetylmuramyl-tripeptide + H2O => L-alanine-D-glutamate-meso-2,6-diaminoheptanedioate + N-Acetyl-D-glucosamine(anhydrous)N-Acetylmuramic acid  (cytosol)
   Genes: WP_083961835.1

25. N-Acetyl-D-glucosamine(anhydrous)N-Acetylmuramyl-tripeptide beta -1,4-N-acetylglucosaminidase (AGM3PH)
   N-Acetyl-D-glucosamine(anhydrous)N-Acetylmuramyl-tripeptide + H2O => N-Acetyl-D-glucosamine + 1,6-anhydrous-N-Acetylmuramyl-tripeptide  (cytosol)
   Genes: WP_028875102.1

26. Anhydrous-N-Acetylmuramyl-tripeptide amidase (AM3PA)
   1,6-anhydrous-N-Acetylmuramyl-tripeptide + H2O => L-alanine-D-glutamate-meso-2,6-diaminoheptanedioate + 1,6-anhydrous-N-Acetylmuramate  (cytosol)
   Genes: WP_083961835.1

27. Murein L,D-endopeptidase (murein5px3p) (periplasm) (MLDEP2pp)
   H2O + Two disacharide linked murein units, pentapeptide corsslinked tripeptide (A2pm->A2pm) (middle of chain) => Two linked disacharide pentapeptide and tripeptide murein units (uncrosslinked, middle of chain)  (periplasm)
   Genes: WP_028874086.1 or WP_037990207.1 or WP_051240619.1 or WP_051240658.1 or WP_051240717.1 or WP_051240718.1

28. Murein lytic transglycosylase (murein4p3p) (periplasm) (MLTGY2pp)
   Two linked disacharide tetrapeptide and tripeptide murein units (uncrosslinked, middle of chain) => N-Acetyl-D-glucosamine(anhydrous)N-Acetylmuramyl-tripeptide + N-Acetyl-D-glucosamine(anhydrous)N-Acetylmuramyl-tetrapeptide  (periplasm)
   Genes: WP_037989695.1 or WP_051240484.1 or WP_051240590.1 or WP_083961859.1 or WP_083961878.1